# DNA damage response > homologous recombination repair (HR) > BRCC DNA-damage response complex > component RAD51

Organism: Brachypodium distachyon
Source: MapMan bin assignment (PLAZA 5.0)

Genes assigned to this bin (2):
- LOC100826994 (DNA repair protein RAD51 homolog B)
- LOC100836496 (DNA repair protein RAD51 homolog A)

Identifier: 14.3.2.4
Parent bin: DNA damage response > homologous recombination repair (HR) > BRCC DNA-damage response complex
